Pyrroloquinoline quinone biosynthesis in Amycolatopsis japonica

Class: Cofactor biosynthesis. Proteins placed by automatic annotation (unreviewed entries).

Member: pyrroloquinoline-quinone synthase (EC 1.3.3.11). Genes: pqqC (AJAP_05640, A0A075UMB7)
  6-(2-amino-2-carboxyethyl)-7,8-dioxo-1,2,3,4,7,8-hexahydroquinoline-2,4-dicarboxylate + 3 O2 = pyrroloquinoline quinone + 2 H2O2 + 2 H2O + H(+) [RHEA:10692]
Member: PqqA peptide cyclase (EC 1.21.98.4). Genes: pqqE (AJAP_05630, A0A075UNQ5)
  [PQQ precursor protein] + S-adenosyl-L-methionine = E-Y cross-linked-[PQQ precursor protein] + 5'-deoxyadenosine + L-methionine + H(+) [RHEA:56836]
Other members. Genes: AJAP_05635 (A0A075UIZ6), pqqB (AJAP_05625, A0A075UUX6)
